Myo-inositol biosynthesis in Aureobasidium namibiae CBS 147.97

Class: Polyol metabolism. Proteins placed by automatic annotation (unreviewed entries).

Sub-pathway: myo-inositol from D-glucose 6-phosphate
Step 1 of 2: inositol-3-phosphate synthase (EC 5.5.1.4). Genes: M436DRAFT_83184 (A0A074WEW5)
  D-glucose 6-phosphate = 1D-myo-inositol 3-phosphate [RHEA:10716]
Step 2 of 2: inositol-phosphate phosphatase (EC 3.1.3.25). Genes: M436DRAFT_47251 (A0A074WSX3), M436DRAFT_38728 (A0A074WTG9)
  a myo-inositol phosphate + H2O = myo-inositol + phosphate [RHEA:24056]
